Protein ubiquitination in Micrurus fulvius

Class: Protein modification. Proteins placed by automatic annotation (unreviewed entries).

Other members. Genes: U3EQ04, U3EQ23, U3EQQ8, U3ETL2, U3F5P3, U3F5Q6, U3F679, U3F6T4, U3F8L4, U3F8R5, U3FAM4, U3FB36, U3FVN9, U3FVR0, U3FWZ8, U3FYT3, U3FYT6, U3FYT8, U3FZ63, U3FZE4, U3FZM2, A0A0F7YZ61, A0A0F7YZS0, A0A0F7Z076, A0A0F7Z0M6, A0A0F7Z0Y0, A0A0F7Z6E4, A0A0F7Z6H3
